Bile acid biosynthesis in Irena cyanogastra

Class: Lipid metabolism. Proteins placed by automatic annotation (unreviewed entries).

Other members. Genes: Cyp7a1 (IRECYA_R03296, A0A7K9QQB0)
